Carbapenem biosynthesis - Pseudoalteromonas piratica
KEGG pathway pseo00332
Organism: Pseudoalteromonas piratica (Prokaryotes > Bacteria > other Gammaproteobacteria > Pseudoalteromonas)
The steps and any description are KEGG's general ones. This genome's genes are matched to them by orthology.
Class: Metabolism > Biosynthesis of other secondary metabolites

## Reactions
L-Glutamate => L-Glutamyl 5-phosphate. ATP + L-Glutamate <=> ADP + L-Glutamyl 5-phosphate (R00239, EC 2.7.2.11). Catalysed by glutamate 5-kinase: OM33_05935, OM33_21850.
L-Glutamyl 5-phosphate => L-Glutamate 5-semialdehyde. L-Glutamate 5-semialdehyde + Orthophosphate + NADP+ <=> L-Glutamyl 5-phosphate + NADPH + H+ (R03313, EC 1.2.1.41). Catalysed by glutamate-5-semialdehyde dehydrogenase: OM33_05940.
